# Photosynthesis > photophosphorylation > photosystem II > assembly > assembly factor (LPA1)

Organism: Eucalyptus grandis
Source: MapMan bin assignment (PLAZA 5.0)

Genes assigned to this bin (1):
- LOC104456794 (protein LOW PSII ACCUMULATION 1, chloroplastic)

Identifier: 1.1.1.3.1
Parent bin: Photosynthesis > photophosphorylation > photosystem II > assembly
